Organism: Tenacibaculum dicentrarchi AY7486TD, genome GCA_001483385.1 (Bacteroidota); 7 of 9 orthologous groups of one pathway present.

- FolE, GTP cyclohydrolase I (COG0302; EC 3.5.4.16): AUW17_04270 (ALU74529.1, 230 aa)
  GTP + H2O = 7,8-dihydroneopterin 3'-triphosphate + formate + H(+)
- NIF3, GTP cyclohydrolase II (COG0327; EC 3.5.4.16): AUW17_03485 (ALU74388.1, 364 aa)
  GTP + H2O = 7,8-dihydroneopterin 3'-triphosphate + formate + H(+)
- FolB, Dihydroneopterin aldolase (COG1539; EC 4.1.2.25): AUW17_12495 (ALU76017.1, 120 aa)
  7,8-dihydroneopterin = 6-hydroxymethyl-7,8-dihydropterin + glycolaldehyde
- FolK, 7,8-dihydro-6-hydroxymethylpterin-pyrophosphokinase (COG0801; EC 2.7.6.3): AUW17_02105 (ALU74138.1, 378 aa)
  6-hydroxymethyl-7,8-dihydropterin + ATP = (7,8-dihydropterin-6-yl)methyl diphosphate + AMP + H(+)
- FolP, Dihydropteroate synthase (COG0294; EC 2.5.1.15): AUW17_02570 (ALU74216.1, 273 aa)
  (7,8-dihydropterin-6-yl)methyl diphosphate + 4-aminobenzoate = 7,8-dihydropteroate + diphosphate
- FolC, Folylpolyglutamate synthase/Dihydrofolate synthase (COG0285; EC 6.3.2.12;EC 6.3.2.17): AUW17_02315 (ALU74173.1, 402 aa)
  7,8-dihydropteroate + L-glutamate + ATP = 7,8-dihydrofolate + ADP + phosphate + H(+); (6S)-5,6,7,8-tetrahydrofolyl-(gamma-L-Glu)(n) + L-glutamate + ATP = (6S)-5,6,7,8-tetrahydrofolyl-(gamma-L-Glu)(n+1) + ADP + phosphate + H(+)
- FolA, Dihydrofolate reductase (COG0262; EC 1.5.1.3): AUW17_11425 (ALU75820.1, 163 aa)
  (6S)-5,6,7,8-tetrahydrofolate + NADP(+) = 7,8-dihydrofolate + NADPH + H(+)
Not found in this genome: FolE2 (COG1469), PhoA (COG1785)

Pathway or system: Folate biosynthesis.
